Organism: Stomoxys calcitrans. Proteins placed by automatic annotation (unreviewed entries).

Member: tRNA (guanine(46)-N(7))-methyltransferase (EC 2.1.1.33). Genes: 106089067 (A0A1I8NNL1)
  guanosine(46) in tRNA + S-adenosyl-L-methionine = N(7)-methylguanosine(46) in tRNA + S-adenosyl-L-homocysteine [RHEA:42708]
Other members. Genes: 106085036 (A0A1I8NYX8)

Pathway: N(7)-methylguanine-tRNA biosynthesis (trna modification) in Stomoxys calcitrans.
